Cell wall organisation > hemicellulose > xylan > biosynthesis
Marchantia polymorpha, MapMan bin assignment (PLAZA 5.0)

Identifier: 21.2.2.1
Parent bin: Cell wall organisation > hemicellulose > xylan
Child terms with annotated genes: Cell wall organisation > hemicellulose > xylan > biosynthesis > galacturonosyltransferase (1); Cell wall organisation > hemicellulose > xylan > biosynthesis > glucuronosyltransferase activities (2); Cell wall organisation > hemicellulose > xylan > biosynthesis > xylosyltransferase activities (3)

Cell wall organisation > hemicellulose > xylan > biosynthesis > galacturonosyltransferase (1):
Mapoly0055s0117

Cell wall organisation > hemicellulose > xylan > biosynthesis > glucuronosyltransferase activities (2):
Mapoly0050s0126, Mapoly0120s0025

Cell wall organisation > hemicellulose > xylan > biosynthesis > xylosyltransferase activities (3):
- Mapoly0002s0257
- Mapoly0004s0253
- Mapoly0113s0008
